One subsystem of EMBL GEMs Streptomyces griseochromogenes ATCC 14511, a genome-scale metabolic model of Streptomyces griseochromogenes ATCC 14511: 85 reactions and 2 genes.
The model file names no subsystems; reactions are grouped by the subsystem or pathway that their identifiers have in BiGG, VMH, KEGG or MetaCyc, so a group may be only a fragment of its pathway.

1. 23cAMP transport via diffusion (extracellular to periplasm)
   2',3'-Cyclic AMP [extracellular space] <-> 2',3'-Cyclic AMP [periplasm]

2. 23cCMP transport via diffusion (extracellular to periplasm)
   2',3'-Cyclic CMP [extracellular space] <-> 2',3'-Cyclic CMP [periplasm]

3. 23cGMP transport via diffusion (extracellular to periplasm)
   2',3'-Cyclic GMP [extracellular space] <-> 2',3'-Cyclic GMP [periplasm]

4. 23cUMP transport via diffusion (extracellular to periplasm)
   2',3'-Cyclic UMP [extracellular space] <-> 2',3'-Cyclic UMP [periplasm]

5. 3 hydroxyphenylacetic acid transport via diffusion extracellular to periplasm
   3 Hydroxyphenylacetic acid [extracellular space] <-> 3 Hydroxyphenylacetic acid [periplasm]
   Genes: WP_067314919.1

6. 4-aminobutyrate transport via diffusion (extracellular to periplasm)
   4-Aminobutanoate [extracellular space] <-> 4-Aminobutanoate [periplasm]

7. Acetate transport via diffusion (extracellular to periplasm)
   Acetate [extracellular space] <-> Acetate [periplasm]
   Genes: WP_067300115.1

8. Adenine transport via diffusion (extracellular to periplasm)
   Adenine [extracellular space] <-> Adenine [periplasm]

9. Agmatine transport via diffusion (extracellular to periplasm)
   Agmatine [extracellular space] <-> Agmatine [periplasm]

10. Alpha-ketoglutarate transport via diffusion (extracellular to periplasm)
   2-Oxoglutarate [extracellular space] <-> 2-Oxoglutarate [periplasm]

11. L-alanine transport via diffusion (extracellular to periplasm)
   L-Alanine [extracellular space] <-> L-Alanine [periplasm]

12. GlcNAc-anhMurNAc transport via diffusion (extracellular to periplasm)
   N-Acetyl-D-glucosamine(anhydrous)N-Acetylmuramic acid [extracellular space] <-> N-Acetyl-D-glucosamine(anhydrous)N-Acetylmuramic acid [periplasm]

13. L-arabinose transport via diffusion (extracellular to periplasm)
   L-Arabinose [extracellular space] <-> L-Arabinose [periplasm]

14. Arsenite transport via diffusion (extracellular to periplasm)
   Arsenite [extracellular space] <-> Arsenite [periplasm]

15. Beta-alanine transport via diffusion (extracellular to periplasm)
   Beta-Alanine [extracellular space] <-> Beta-Alanine [periplasm]

16. Butanesulfonate transport via diffusion (extracellular to periplasm)
   Butanesulfonate [extracellular space] <-> Butanesulfonate [periplasm]
   Genes: WP_067300115.1

17. Butyrate transport via diffusion (extracellular to periplasm)
   Butyrate (n-C4:0) [extracellular space] <-> Butyrate (n-C4:0) [periplasm]
   Genes: WP_067300115.1

18. Calcium (Ca+2) transport via diffusion (extracellular to periplasm), EC 3.6.3.8
   Calcium [extracellular space] <-> Calcium [periplasm]
   Genes: WP_067300115.1

19. Cadmium (Cd+2) transport via diffusion (extracellular to periplasm)
   Cadmium [extracellular space] <-> Cadmium [periplasm]
   Genes: WP_067300115.1

20. Chitobiose transport via diffusion (extracellular to periplasm)
   N,N'-diacetylchitobiose [extracellular space] <-> N,N'-diacetylchitobiose [periplasm]

21. Cellobiose transport transport via diffusion extracellular to periplasm
   Cellobiose [extracellular space] <-> Cellobiose [periplasm]
   Genes: WP_067314919.1

22. Cellobiose transport via permease
   Cellobiose [periplasm] -> Cellobiose [cytosol]

23. Chloride (Cl-1) transport via diffusion (extracellular to periplasm)
   Chloride [extracellular space] <-> Chloride [periplasm]
   Genes: WP_067300115.1

24. CO2 transport via diffusion (extracellular to periplasm)
   CO2 [extracellular space] <-> CO2 [periplasm]
   Genes: WP_067300115.1

25. Cobalt (Co+2) transport via diffusion (extracellular to periplasm)
   Co2+ [extracellular space] <-> Co2+ [periplasm]
   Genes: WP_067300115.1

26. L-carnitine transport via diffusion (extracellular to periplasm)
   L-Carnitine [extracellular space] <-> L-Carnitine [periplasm]

27. Copper (Cu+2) transport via diffusion (extracellular to periplasm)
   Cu2+ [extracellular space] <-> Cu2+ [periplasm]
   Genes: WP_067300115.1

28. Copper (Cu+1) transport via diffusion (extracellular to periplasm)
   Cu+ [extracellular space] <-> Cu+ [periplasm]
   Genes: WP_067300115.1

29. Cytidine transport via diffusion (extracellular to periplasm)
   Cytidine [extracellular space] <-> Cytidine [periplasm]

30. D-arabinose transport via diffusion (extracellular to periplasm)
   D Arabinose [extracellular space] <-> D Arabinose [periplasm]
   Genes: WP_067314919.1

31. Decanoate transport via diffusion (extracellular to periplasm)
   Decanoate (n-C10:0) [extracellular space] <-> Decanoate (n-C10:0) [periplasm]

32. D-serine transport via diffusion (extracellular to periplasm)
   D-Serine [extracellular space] <-> D-Serine [periplasm]

33. Ethanesulfonate transport via diffusion (extracellular to periplasm)
   Ethanesulfonate [extracellular space] <-> Ethanesulfonate [periplasm]
   Genes: WP_067300115.1

34. Ethanol transport via diffusion (extracellular to periplasm)
   Ethanol [extracellular space] <-> Ethanol [periplasm]
   Genes: WP_067300115.1

35. Iron (II) transport via diffusion (extracellular to periplasm)
   Fe2+ [extracellular space] <-> Fe2+ [periplasm]
   Genes: WP_067300115.1

36. Iron (III) transport via diffusion (extracellular to periplasm)
   Fe3+ [extracellular space] <-> Fe3+ [periplasm]
   Genes: WP_067300115.1

37. Formate transport via diffusion (extracellular to periplasm)
   Formate [extracellular space] <-> Formate [periplasm]
   Genes: WP_067300115.1

38. Glycero-3-phosphocholine transport via diffusion (extracellular to periplasm)
   Sn-Glycero-3-phosphocholine [extracellular space] <-> Sn-Glycero-3-phosphocholine [periplasm]

39. Glycero-3-phosphoethanolamine transport via diffusion (extracellular to periplasm)
   Sn-Glycero-3-phosphoethanolamine [extracellular space] <-> Sn-Glycero-3-phosphoethanolamine [periplasm]

40. D-galacturonate transport via diffusion (extracellular to periplasm)
   D-Galacturonate [extracellular space] <-> D-Galacturonate [periplasm]
   Genes: WP_067300115.1

41. D-glucuronat transport via diffusion (extracellular to periplasm)
   D-Glucuronate [extracellular space] <-> D-Glucuronate [periplasm]
   Genes: WP_067300115.1

42. Glycine betaine transport via diffusion (extracellular to periplasm)
   Glycine betaine [extracellular space] <-> Glycine betaine [periplasm]

43. Glycerol transport via diffusion (extracellular to periplasm)
   Glycerol [extracellular space] <-> Glycerol [periplasm]
   Genes: WP_067300115.1

44. Glycine transport via diffusion (extracellular to periplasm)
   Glycine [extracellular space] <-> Glycine [periplasm]

45. Guanosine transport via diffusion (extracellular to periplasm)
   Guanosine [extracellular space] <-> Guanosine [periplasm]

46. H2O transport via diffusion (extracellular to periplasm)
   H2O [extracellular space] <-> H2O [periplasm]
   Genes: WP_067300115.1 (can also be spontaneous)

47. Hydrogen transport via diffusion (extracellular to periplasm)
   H2 [extracellular space] <-> H2 [periplasm]
   Genes: WP_067300115.1

48. L-histidine transport via diffusion (extracellular to periplasm)
   L-Histidine [extracellular space] <-> L-Histidine [periplasm]

49. Proton transport via diffusion (extracellular to periplasm)
   H+ [extracellular space] <-> H+ [periplasm]
   Genes: WP_067300115.1

50. Hypoxanthine transport via diffusion (extracellular to periplasm)
   Hypoxanthine [extracellular space] <-> Hypoxanthine [periplasm]
   Genes: WP_067300115.1

51. L-isoleucine transport via diffusion (extracellular to periplasm)
   L-Isoleucine [extracellular space] <-> L-Isoleucine [periplasm]
   Genes: WP_067300115.1

52. Inositol transport via diffusion (extracellular to periplasm)
   Myo-Inositol [extracellular space] <-> Myo-Inositol [periplasm]

53. Isethionate transport via diffusion (extracellular to periplasm)
   Isethionic acid [extracellular space] <-> Isethionic acid [periplasm]
   Genes: WP_067300115.1

54. Potassium transport via diffusion (extracellular to periplasm)
   Potassium [extracellular space] <-> Potassium [periplasm]
   Genes: WP_067300115.1

55. L-leucine transport via diffusion (extracellular to periplasm)
   L-Leucine [extracellular space] <-> L-Leucine [periplasm]
   Genes: WP_067300115.1

56. L-lysine transport via diffusion (extracellular to periplasm)
   L-Lysine [extracellular space] <-> L-Lysine [periplasm]
   Genes: WP_067300115.1

57. Melibiose transport via diffusion (extracellular to periplasm)
   Melibiose [extracellular space] <-> Melibiose [periplasm]

58. Methanol transport via diffusion (extracellular to periplasm)
   Methanol [extracellular space] <-> Methanol [periplasm]
   Genes: WP_067300115.1

59. Magnesium (Mg+2) transport via diffusion (extracellular to periplasm)
   Magnesium [extracellular space] <-> Magnesium [periplasm]
   Genes: WP_067300115.1

60. Manganese (Mn+2) transport via diffusion (extracellular to periplasm)
   Mn2+ [extracellular space] <-> Mn2+ [periplasm]
   Genes: WP_067300115.1

61. Methanesulfonate transport via diffusion (extracellular to periplasm)
   Methanesulfonate [extracellular space] <-> Methanesulfonate [periplasm]
   Genes: WP_067300115.1

62. Sodium transport via diffusion (extracellular to periplasm)
   Sodium [extracellular space] <-> Sodium [periplasm]
   Genes: WP_067300115.1

63. Ammonia transport via diffusion (extracellular to periplasm)
   Ammonium [extracellular space] <-> Ammonium [periplasm]
   Genes: WP_067300115.1 (can also be spontaneous)

64. Nickel transport via diffusion (extracellular to periplasm)
   Nickel [extracellular space] <-> Nickel [periplasm]
   Genes: WP_067300115.1

65. Nitrite transport via diffusion (extracellular to periplasm)
   Nitrite [extracellular space] <-> Nitrite [periplasm]
   Genes: WP_067300115.1

66. Nitrate transport via diffusion (extracellular to periplasm)
   Nitrate [extracellular space] <-> Nitrate [periplasm]
   Genes: WP_067300115.1

67. Octanoate transport via diffusion (extracellular to periplasm)
   Octanoate (n-C8:0) [extracellular space] <-> Octanoate (n-C8:0) [periplasm]

68. Phosphate transport via diffusion (extracellular to periplasm)
   Phosphate [extracellular space] <-> Phosphate [periplasm]
   Genes: WP_067300115.1

69. Propionate transport via diffusion
   Propionate (n-C3:0) [extracellular space] <-> Propionate (n-C3:0) [periplasm]
   Genes: WP_067300115.1

70. L-Prolinylglycine transport via diffusion (extracellular to periplasm)
   L-Prolinylglycine [extracellular space] <-> L-Prolinylglycine [periplasm]

71. Putrescine transport via diffusion (extracellular to periplasm)
   Putrescine [extracellular space] <-> Putrescine [periplasm]

72. Pyruvate transport via diffusion (extracellular to periplasm)
   Pyruvate [extracellular space] <-> Pyruvate [periplasm]
   Genes: WP_067300115.1

73. Raffinose transport transport via diffusion extracellular to periplasm
   Raffinose [extracellular space] <-> Raffinose [periplasm]
   Genes: WP_067314919.1

74. Ribose transport via diffusion (extracellular to periplasm)
   D-Ribose [extracellular space] <-> D-Ribose [periplasm]

75. Salicin transport transport via diffusion extracellular to periplasm
   Salicin [extracellular space] <-> Salicin [periplasm]
   Genes: WP_067314919.1

76. Shikimate transport via diffusion (extracellular to periplasm)
   Shikimate [extracellular space] <-> Shikimate [periplasm]

77. Sulfate transport via diffusion (extracellular to periplasm)
   Sulfate [extracellular space] <-> Sulfate [periplasm]
   Genes: WP_067300115.1

78. Sulfoaceate transport via diffusion (extracellular to periplasm)
   Sulfoacetate [extracellular space] <-> Sulfoacetate [periplasm]
   Genes: WP_067300115.1

79. D-tartrate transport via diffusion (extracellular to periplasm)
   D-tartrate [extracellular space] <-> D-tartrate [periplasm]

80. Taurine transport via diffusion (extracellular to periplasm)
   Taurine [extracellular space] <-> Taurine [periplasm]
   Genes: WP_067300115.1

81. Trehalose transport via diffusion (extracellular to periplasm)
   Trehalose [extracellular space] <-> Trehalose [periplasm]

82. Uracil transport via diffusion (extracellular to periplasm)
   Uracil [extracellular space] <-> Uracil [periplasm]

83. L-valine transport via diffusion (extracellular to periplasm)
   L-Valine [extracellular space] <-> L-Valine [periplasm]
   Genes: WP_067300115.1

84. D-xylose transport via diffusion (extracellular to periplasm)
   D-Xylose [extracellular space] <-> D-Xylose [periplasm]

85. Zinc (Zn+2) transport via diffusion (extracellular to periplasm)
   Zinc [extracellular space] <-> Zinc [periplasm]
   Genes: WP_067300115.1

Genes: WP_067314919.1, WP_067300115.1

Subsystem: Transport, Outer Membrane Porin